beta-Alanine metabolism - Bacillus paranthracis
KEGG pathway bpan00410
Organism: Bacillus paranthracis (Prokaryotes > Bacteria > Bacilli > Bacillus)
Derived from the reference map by orthology, which does not show that the pathway is active here.
Only part of this genome's gene assignments is listed here.
Class: Metabolism > Metabolism of other amino acids

[Reactions]
* Propanoyl-CoA <=> Propenoyl-CoA. Electron-transferring flavoprotein + Propanoyl-CoA <=> Reduced electron-transferring flavoprotein + Propenoyl-CoA (R04432, EC 1.3.8.1). Catalysed by butyryl-CoA dehydrogenase: acdA (NLJ82_26350).
* beta-Alanine <=> 3-Oxopropanoate. beta-Alanine + 2-Oxoglutarate <=> 3-Oxopropanoate + L-Glutamate (R00908, EC 2.6.1.19). Catalysed by 4-aminobutyrate aminotransferase / (S)-3-amino-2-methylpropionate transaminase / 5-aminovalerate transaminase: gabT (NLJ82_01895).
* beta-Alanine => Pantothenate. ATP + (R)-Pantoate + beta-Alanine <=> AMP + Diphosphate + Pantothenate (R02473, EC 6.3.2.1). Catalysed by pantoate--beta-alanine ligase: panC (NLJ82_07975).
* L-Aspartate => beta-Alanine. L-Aspartate <=> beta-Alanine + CO2 (R00489, EC 4.1.1.11). Catalysed by aspartate 1-decarboxylase: panD (NLJ82_07980).
* 3-Aminopropanal => beta-Alanine. 3-Aminopropanal + NAD+ + H2O <=> beta-Alanine + NADH + H+ (R00904, EC 1.2.1.3). Catalysed by aldehyde dehydrogenase (NAD+): NLJ82_06705, NLJ82_13320, dhaS (NLJ82_16780).
* 4-Aminobutyraldehyde => 4-Aminobutanoate. 4-Aminobutyraldehyde + NAD+ + H2O <=> 4-Aminobutanoate + NADH + H+ (R02549, EC 1.2.1.3). Catalysed by aldehyde dehydrogenase (NAD+): NLJ82_06705, NLJ82_13320, dhaS.
